7,8-dihydroneopterin triphosphate biosynthesis in Chara braunii

Class: Cofactor biosynthesis. Proteins placed by automatic annotation (unreviewed entries).

Other members. Genes: CBR_g5640 (A0A388JRN6), CBR_g4634 (A0A388KIC9)
